Protein homeostasis > autophagy > nucleation complexes > phosphatidylinositol 3-kinase component VPS34/PI3K
Brassica oleracea, MapMan bin assignment (PLAZA 5.0)

Identifier: 19.3.2.1
Parent bin: Protein homeostasis > autophagy > nucleation complexes

Genes assigned to this bin (1):
- BolC9t55085H
